Organism: Marmota monax. Proteins placed by automatic annotation (unreviewed entries).

Sub-pathway: isopentenyl diphosphate from (R)-mevalonate
Step 2 of 3: phosphomevalonate kinase (EC 2.7.4.2). Genes: MONAX_5E038758 (A0A5E4A7A9)
  (R)-5-phosphomevalonate + ATP = (R)-5-diphosphomevalonate + ADP [RHEA:16341]

Not placed at a step:
Other members. Genes: MONAX_5E015399 (A0A5E4C6P9)

Pathway: isopentenyl diphosphate biosynthesis via mevalonate pathway (isoprenoid biosynthesis) in Marmota monax.
